# Lysine degradation - Mycolicibacterium monacense
KEGG pathway mmon00310
Organism: Mycolicibacterium monacense (Prokaryotes > Bacteria > Actinomycetota > Mycolicibacterium)
Genes are placed on KEGG's reference pathway by orthology. The organism may not use every step.
Class: Metabolism > Amino acid metabolism

[Reactions]
* 5-Aminopentanoate <=> 5-Oxopentanoate. 5-Aminopentanoate + 2-Oxoglutarate <=> 5-Oxopentanoate + L-Glutamate (R02274, EC 2.6.1.48). Catalysed by 4-aminobutyrate aminotransferase / (S)-3-amino-2-methylpropionate transaminase / 5-aminovalerate transaminase: gabT (EWR22_11590).
* 5-Oxopentanoate <=> Glutarate. 5-Oxopentanoate + NAD+ + H2O <=> Glutarate + NADH + H+ (R02401, EC 1.2.1.20). Catalysed by succinate-semialdehyde dehydrogenase / glutarate-semialdehyde dehydrogenase: EWR22_23415.
* Glutaryl-CoA => Crotonoyl-CoA. Glutaryl-CoA + Electron-transferring flavoprotein <=> Crotonoyl-CoA + Reduced electron-transferring flavoprotein + CO2 (R02488, EC 1.3.8.6). Catalysed by glutaryl-CoA dehydrogenase: EWR22_22445.
* Crotonoyl-CoA => (S)-3-Hydroxybutanoyl-CoA. (S)-3-Hydroxybutanoyl-CoA <=> Crotonoyl-CoA + H2O (R03026, EC 4.2.1.17). Catalysed by enoyl-CoA hydratase: EWR22_09435, EWR22_12425, EWR22_18700, EWR22_22490; 3-hydroxyacyl-CoA dehydrogenase / enoyl-CoA hydratase / 3-hydroxybutyryl-CoA epimerase: EWR22_07715, EWR22_24330.
* (S)-3-Hydroxybutanoyl-CoA <=> Acetoacetyl-CoA. (S)-3-Hydroxybutanoyl-CoA + NAD+ <=> Acetoacetyl-CoA + NADH + H+ (R01975, EC 1.1.1.35). Catalysed by 3-hydroxyacyl-CoA dehydrogenase / enoyl-CoA hydratase / 3-hydroxybutyryl-CoA epimerase: EWR22_07715, EWR22_24330.
* Acetoacetyl-CoA => Acetyl-CoA. 2 Acetyl-CoA <=> CoA + Acetoacetyl-CoA (R00238, EC 2.3.1.16, 2.3.1.9). Catalysed by acetyl-CoA C-acetyltransferase: EWR22_01305, EWR22_07720, EWR22_08930, EWR22_08985, EWR22_09035, EWR22_14815, EWR22_16370, EWR22_19520, EWR22_19780, EWR22_21100, EWR22_21305, EWR22_22470, EWR22_23370, EWR22_24335, EWR22_25070.
* L-2-Aminoadipate 6-semialdehyde <=> L-2-Aminoadipate (R13037). Catalysed by L-aminoadipate-semialdehyde dehydrogenase: EWR22_06725.
* Enzyme N6-(dihydrolipoyl)lysine => Enzyme N6-(lipoyl)lysine. Enzyme N6-(dihydrolipoyl)lysine + NAD+ <=> Enzyme N6-(lipoyl)lysine + NADH + H+ (R07618, EC 1.8.1.4). Catalysed by dihydrolipoyl dehydrogenase: lpdA (EWR22_03330).
* 4-Trimethylammoniobutanal => 4-Trimethylammoniobutanoate. 4-Trimethylammoniobutanal + NAD+ + H2O <=> 4-Trimethylammoniobutanoate + NADH + H+ (R03283, EC 1.2.1.3). Catalysed by aldehyde dehydrogenase (NAD+): EWR22_00550, EWR22_01185, EWR22_01640, EWR22_09045, EWR22_10200, EWR22_18970, EWR22_20750, EWR22_21270, EWR22_23830, EWR22_24780.
